Galactose metabolism in Thioclava atlantica

Class: Carbohydrate metabolism. Proteins placed by automatic annotation (unreviewed entries).

Member: UDP-glucose 4-epimerase (EC 5.1.3.2). Genes: DW2_13045 (A0A085TUT3), DW2_09026 (A0A085TWK8)
  UDP-alpha-D-glucose = UDP-alpha-D-galactose [RHEA:22168]
